Central Metabolism in Methylocaldum szegediense O 12
Subsystem of EMBL GEMs Methylocaldum szegediense O 12, a genome-scale metabolic model of Methylocaldum szegediense O 12. It holds 5 reactions and 4 genes.
The model file names no subsystems; reactions are grouped by the subsystem or pathway that their identifiers have in BiGG, VMH, KEGG or MetaCyc, so a group may be only a fragment of its pathway.

1. Glycerol-3-phosphate dehydrogenase (FAD), EC 1.1.99.5
   FAD + Glycerol 3-phosphate => Dihydroxyacetone phosphate + FADH2  (cytosol)
   Genes: WP_026610203.1

2. Isobutyryl-CoA mutase, EC 5.4.99.13
   Butanoyl-CoA <=> Isobutyryl-CoA  (cytosol)

3. Inositol 2-dehydrogenase, EC 1.1.1.18
   Myo-Inositol + NAD+ => H+ + NADH + 2-Inosose  (cytosol)
   Genes: WP_036267919.1 or WP_084161600.1

4. 3-oxoacid CoA-transferase (Succinyl-CoA: acetoacetate), EC 2.8.3.5
   Acetoacetate + Succinyl-CoA => Acetoacetyl-CoA + Succinate  (cytosol)

5. Pyruvate,phosphate dikinase., EC 2.7.9.1
   ATP + Phosphate + Pyruvate => AMP + H+ + Phosphoenolpyruvate + Diphosphate  (cytosol)
   Genes: WP_026611856.1